Organism: Hymenobacter mucosus. Proteins placed by automatic annotation (unreviewed entries).

Sub-pathway: (S)-tetrahydrodipicolinate from L-aspartate
Step 1 of 4: aspartate kinase (EC 2.7.2.4). Genes: SAMN06269173_101455 (A0A238VCA2), SAMN06269173_101798 (A0A238VKX9)
  L-aspartate + ATP = 4-phospho-L-aspartate + ADP [RHEA:23776]
Step 1 of 4: aspartate kinase (EC 2.7.2.4); homoserine dehydrogenase (EC 1.1.1.3). Genes: SAMN06269173_103173 (A0A238WYL4)
  L-aspartate + ATP = 4-phospho-L-aspartate + ADP [RHEA:23776]
  L-homoserine + NADP(+) = L-aspartate 4-semialdehyde + NADPH + H(+) [RHEA:15761]
  L-homoserine + NAD(+) = L-aspartate 4-semialdehyde + NADH + H(+) [RHEA:15757]
Step 2 of 4: aspartate-semialdehyde dehydrogenase (EC 1.2.1.11). Genes: asd (SAMN06269173_11943, A0A239B817)
  L-aspartate 4-semialdehyde + phosphate + NADP(+) = 4-phospho-L-aspartate + NADPH + H(+) [RHEA:24284]
Step 3 of 4: 4-hydroxy-tetrahydrodipicolinate synthase (EC 4.3.3.7). Genes: dapA (SAMN06269173_101347, A0A238VAN0)
  L-aspartate 4-semialdehyde + pyruvate = (2S,4S)-4-hydroxy-2,3,4,5-tetrahydrodipicolinate + H2O + H(+) [RHEA:34171]

Sub-pathway: DL-2,6-diaminopimelate from LL-2,6-diaminopimelate
Step 1 of 1: diaminopimelate epimerase (EC 5.1.1.7). Genes: dapF (SAMN06269173_102499, A0A238WDD4)
  (2S,6S)-2,6-diaminopimelate = meso-2,6-diaminopimelate [RHEA:15393]

Sub-pathway: L-lysine from DL-2,6-diaminopimelate
Step 1 of 1: diaminopimelate decarboxylase (EC 4.1.1.20). Genes: lysA (SAMN06269173_101799, A0A238VKL4)
  meso-2,6-diaminopimelate + H(+) = L-lysine + CO2 [RHEA:15101]

Pathway: L-lysine biosynthesis via DAP pathway (amino-acid biosynthesis) in Hymenobacter mucosus.
